MITF
Organism: Homo sapiens
Evidence: text mining, prediction, high-throughput screens or automatic expansion of pathway diagrams; not curated as such by hand
Identifier: O75030
Protein name: Microphthalmia-associated transcription factor

Text-mined or predicted regulation:
1. KITLG (Kit ligand) acts on MITF [REACH, Sparser; PMID 23559126, 29938923]
2. TFRC (Transferrin receptor protein 1) acts on MITF [REACH, Sparser; PMID 23559126, 27428965]
3. CANX (Calnexin) acts on MITF [Sparser; PMID 23559126]
4. KIT (Mast/stem cell growth factor receptor Kit) acts on MITF [REACH; PMID 30192940]
5. MBTPS1 (Membrane-bound transcription factor site-1 protease) acts on MITF [Sparser; PMID 21749389]
6. PRKACB (cAMP-dependent protein kinase catalytic subunit beta) acts on MITF [NetworKIN; PMID 17570479]
7. HOXA1 (Homeobox protein Hox-A1) induces transcription of MITF [ExTRI; PMID 23435427]
8. JUN (Transcription factor Jun) induces transcription of MITF [ExTRI; PMID 11741327]
9. OTX2 (Homeobox protein OTX2) induces transcription of MITF [GEREDB, ReMap, DoRothEA confidence D; PMID 20463321]
10. SSRP1 (FACT complex subunit SSRP1) induces transcription of MITF [ExTRI; PMID 10770922]
11. TBX2 (T-box transcription factor TBX2) induces transcription of MITF [ExTRI; PMID 10770922]
12. Transcription factors without a cited paper, each regulates transcription of MITF: CEBPA, CTCF, ESR1, FOS, SPI1, TFAP2C [PAZAR, DoRothEA confidence D]; CEBPB, CEBPG, DUX4, E2F5, EOMES, FOXO1, GATA1, HMBOX1, HNF1B, IKZF1, MAFF, MAFG, NME2, NR4A1, PRDM1, SOX6, XBP1, ZNF217, ZNF766, ZNF92 [ReMap, DoRothEA confidence D]; FOXA1 [HOCOMOCO, PAZAR, ReMap, DoRothEA confidence B]; FOXA2, NR3C1, PBX2, THAP11 [HOCOMOCO, ReMap, DoRothEA confidence C]; GATA2, GATA3 [PAZAR, ReMap, DoRothEA confidence B]; LHX2, NR2F2 [JASPAR, ReMap, DoRothEA confidence C]; MEIS2 [ARACNe-GTEx, ReMap, DoRothEA confidence C]; STAT1 [HOCOMOCO, PAZAR, DoRothEA confidence C]
13. Phosphorylation at Ser180 by KITLG [Sparser; PMID 29938923]; KIT [REACH; PMID 30192940]; MITF [RLIMS-P; PMID 22316093]; MBTPS1 [Sparser; PMID 21749389]; MAPK8 [PhosphoNetworks]
14. Phosphorylation at Ser401 by PRKACB [KEA; PMID 17570479]
15. Phosphorylation at Ser408 by MAPK8 [PhosphoNetworks]
16. Phosphorylation at Ser409 by TFRC [REACH, Sparser; PMID 23559126, 27428965]; MAPK1 [REACH; PMID 20701798]; KITLG [REACH; PMID 23559126]; CANX [Sparser; PMID 23559126]
17. Phosphorylation at Ser414 by MAPK11 [NCI-PID; PMID 11792706]; MAPK14 [NCI-PID; PMID 11792706]
18. Phosphorylation at Ser485 by MAPK8 [PhosphoNetworks]